# Acinetobacter baumannii FDAARGOS_1036

Carbohydrate-active enzymes of this genome, by CAZy family (locus or protein name [GenBank protein]).
Taxonomy ID: 470
Lineage: cellular organisms; Bacteria; Pseudomonadati; Pseudomonadota; Gammaproteobacteria; Moraxellales; Moraxellaceae; Acinetobacter; Acinetobacter calcoaceticus/baumannii complex
Glycoside Hydrolases (GH) in 15 proteins; GlycosylTransferases (GT) in 24 proteins; Carbohydrate Esterases (CE) in 3 proteins; Carbohydrate-Binding Modules (CBM) in 5 proteins

GH3
  I6H93_11450 (NagZ) [QQB65646.1]
GH23
  I6H93_18810 [QQB69046.1]
  I6H93_18825 [QQB66969.1]
  I6H93_13405 [QQB66002.1]
  I6H93_16725 [QQB66602.1]
GH23+CBM50+CBM50+CBM50+CBM50+CBM50+CBM50+CBM50+CBM50
  I6H93_08755 [QQB68712.1]
GH24
  I6H93_01300 [QQB67325.1]
GH25
  I6H93_13360 [QQB65993.1]
GH103
  I6H93_14290 [QQB66158.1]
  I6H93_00900 (MltB) [QQB67249.1]
GH108
  I6H93_07585 [QQB68492.1]
  I6H93_18185 [QQB66866.1]
GHnc
  I6H93_19285 (MltG) [QQB67055.1]
  I6H93_00895 [QQB67248.1]
GT2
  I6H93_09340 (PgaC) [QQB68817.1]
  I6H93_01725 [QQB67400.1]
  I6H93_18990 [QQB66998.1]
  I6H93_02170 (PgaC) [QQB67482.1]
  I6H93_00040 [QQB67093.1]
  I6H93_17115 [QQB66669.1]
GT4
  I6H93_11440 [QQB68993.1]
  I6H93_11850 [QQB65718.1]
  I6H93_14005 [QQB66108.1]
  I6H93_13985 [QQB66104.1]
  I6H93_17120 [QQB66670.1]
  I6H93_13990 [QQB66105.1]
  I6H93_17140 [QQB66674.1]
GT19
  I6H93_05015 (LpxB) [QQB68019.1]
GT20
  I6H93_10145 [QQB65415.1]
GT25
  I6H93_17130 [QQB66672.1]
GT28
  I6H93_15150 (MurG) [QQB66313.1]
GT30
  I6H93_15270 [QQB66337.1]
GT32
  I6H93_17135 [QQB66673.1]
GT51
  I6H93_09095 (MtgA) [QQB68773.1]
  I6H93_15855 (PonA) [QQB66441.1]
  I6H93_01460 (MrcB) [QQB67352.1]
GT119
  I6H93_00905 (RodA) [QQB67250.1]
  I6H93_12755 (FtsW) [QQB65880.1]
CE4
  I6H93_15080 (PuuE) [QQB66301.1]
CE4+GH153
  I6H93_09345 (PgaB) [QQB68818.1]
CE11
  I6H93_15180 [QQB66319.1]
CBM50
  I6H93_00355 [QQB67154.1]
  I6H93_15005 [QQB66286.1]
  I6H93_13475 [QQB66010.1]
  I6H93_10060 (LysM) [QQB65398.1]